Organism: Pannonibacter tanglangensis. Proteins placed by automatic annotation (unreviewed entries).

Other members. Genes: GWI72_04025 (A0A7X5J8G0), GWI72_18900 (A0A7X5J9Y5)

Pathway: osmoregulated periplasmic glucan (OPG) biosynthesis (glycan metabolism) in Pannonibacter tanglangensis.
